# Photosynthesis > photophosphorylation > cytochrome b6/f complex > assembly > CCS cytochrome f/c6 maturation system (system II) > assembly factor (CcsA)

Organism: Sorghum bicolor
Source: MapMan bin assignment (PLAZA 5.0)

Genes assigned to this bin (1):
- Sobic.002G150200

Identifier: 1.1.2.9.2.1
Parent bin: Photosynthesis > photophosphorylation > cytochrome b6/f complex > assembly > CCS cytochrome f/c6 maturation system (system II)
